Cellular response to starvation

Organism: Mus musculus
Source: Reactome R-MMU-9711097; GO: cellular response to starvation (GO:0009267)

Inferred computationally, by protein orthology, from the curated human pathway; names of forms and residue numbers follow that pathway's proteins.

PMID: 24529380, 23216249, 16098514, 28797581, 29311260, 29236692, 15878852, 17470430, 20188139, 28768171, 29078414, 15837415, 28686218, 15854902, 28546457, 24732012, 29440070, 22585903, 30602761, 30844724

Part of: Cellular responses to stress
Contains the pathways:
- Amino acids regulate mTORC1

Members (sub-pathways included) (55): Atp6v0b, Atp6v0c, Atp6v0d1, Atp6v0d2, Atp6v0e, Atp6v0e2, Atp6v1a, Atp6v1b1, Atp6v1b2, Atp6v1c1, Atp6v1c2, Atp6v1d, Atp6v1e1, Atp6v1e2, Atp6v1f, Atp6v1g1, Atp6v1g2, Atp6v1g3, Atp6v1h, Castor1, Castor2, Depdc5, Flcn, Fnip1, Fnip2, Itfg2, Kics2, Kptn, Lamtor1, Lamtor2, Lamtor3, Lamtor4, Lamtor5, Mios, Mlst8, Mtor, Nprl2, Nprl3, Rheb, Rptor, Rraga, Rragb, Rragc, Rragd, Samtor, Sec13, Seh1l, Sesn1, Sesn2, Sh3bp4, Slc38a9, Szt2, Tcirg1, Wdr24, Wdr59